Clusters of the STRING functional association network
Organism: Felis catus
Each line gives the genes, then the name.

APIP, MRI1, ADI1, MTAP, ENOPH1, LOC101095082 -> L-methionine salvage from methylthioadenosine
PTAFR, CCDC117, VEPH1, MSANTD4, SLC16A4 -> Mixed, incl. Myb/SANT-like DNA-binding domain, and Platelet activating factor receptor activity
TMEM50A, RHCE, MTPAP, RSRP1, GPR132 -> Mixed, incl. Arginine/Serine-Rich protein 1, and Uncharacterised protein family UPF0220
CDH6, SCARB2, LGALSL, ARFGEF2, CTNNA1, CDH20, CDH13, CDH26, FAM20B, CDH12, PCDH1, TM6SF1, LOC101088802, CDH4, KLHL35, DPEP2, DCHS2, CDH5-2, CDH7, CDH10, TMEM182, FAT1, CEND1, TMEM241, MALRD1, CDH2, CDH3, JUP, FAT4, ITGB1BP1, ENSFCAP00000032570, CDH8, CDH22, FJX1, CTNND1, ATCAY, CDH24, CDH5, CDH11, PKP4, ABI3BP, CTNND2, CDH1, ENSFCAP00000051431, DPEP3, CUTA, CDH15, LOC102901615 -> Mixed, incl. Catenin complex, and Dipeptidase
CDH6, SCARB2, LGALSL, ARFGEF2, CTNNA1, CDH20, CDH13, CDH26, FAM20B, CDH12, PCDH1, TM6SF1, CDH4, DPEP2, DCHS2, CDH5-2, CDH7, CDH10, TMEM182, FAT1, MALRD1, CDH2, CDH3, JUP, FAT4, ITGB1BP1, CDH8, FJX1, CTNND1, ATCAY, CDH24, CDH5, CDH11, PKP4, ABI3BP, CTNND2, CDH1, ENSFCAP00000051431, DPEP3, CUTA, CDH15, LOC102901615 -> Mixed, incl. Catenin complex, and Dipeptidase
CDH6, LGALSL, ARFGEF2, CTNNA1, CDH20, CDH13, CDH26, FAM20B, CDH12, PCDH1, TM6SF1, CDH4, DCHS2, CDH5-2, CDH7, CDH10, TMEM182, FAT1, MALRD1, CDH2, CDH3, JUP, FAT4, ITGB1BP1, CDH8, FJX1, CTNND1, ATCAY, CDH24, CDH5, CDH11, CTNND2, CDH1, ENSFCAP00000051431, CDH15, LOC102901615 -> Catenin complex, and Negative regulation of myoblast fusion
CDH6, LGALSL, CTNNA1, CDH20, CDH13, CDH26, CDH12, PCDH1, TM6SF1, CDH4, CDH5-2, CDH7, CDH10, TMEM182, MALRD1, CDH2, CDH3, JUP, ITGB1BP1, CDH8, CTNND1, ATCAY, CDH24, CDH5, CDH11, CTNND2, CDH1, ENSFCAP00000051431, CDH15, LOC102901615 -> Catenin complex, and Negative regulation of myoblast fusion
CDH6, CTNNA1, CDH20, CDH13, CDH26, CDH12, CDH4, CDH5-2, CDH7, CDH10, CDH2, CDH3, JUP, CDH8, CTNND1, ATCAY, CDH5, CDH11, CTNND2, CDH1, ENSFCAP00000051431, LOC102901615 -> Catenin complex
CDH6, CTNNA1, CDH13, CDH12, CDH4, CDH5-2, CDH7, CDH10, CDH2, CDH3, JUP, CDH8, CTNND1, CDH5, CDH11, CDH1 -> Catenin complex
CTNNA1, CDH12, CDH4, CDH7, CDH2, CDH3, JUP, CDH8, CDH11, CDH1 -> Catenin complex
CTNNA1, CDH2, JUP, CDH11, CDH1 -> Cadherin prodomain, and Beta-catenin
FBXL16, DUSP14, FBXO16, FBXL7, FBXO6, FBXL6 -> Mixed, incl. Atypical dual specificity phosphatase, subfamily B, and F-box-like
LGALSL, PCDH1, MALRD1, ITGB1BP1, CDH24 -> Mixed, incl. Negative regulation of fibroblast migration, and Protocadherin
ARFGEF2, FAM20B, DCHS2, FAT1, FAT4, FJX1 -> Mixed, incl. FAM20, C-terminal, and Sec7/BIG1-like, C-terminal domain
SCARB2, DPEP2, PKP4, ABI3BP, DPEP3, CUTA -> Mixed, incl. Dipeptidase, and Fibronectin type III domain
LOC101088802, KLHL35, CEND1, TMEM241, ENSFCAP00000032570, CDH22 -> Mixed, incl. Cerebellum maturation, and All-trans-retinol binding
KIF20A, KIF11, KIF15, KIF2C, DLGAP5, ASPM -> Mixed, incl. Kinesin-like protein KIF11-like, and Hyaluronan mediated motility receptor C-terminal
CDHR1, NXPH1, MIEF1, LRRTM1, CDH9, SLITRK5, LSAMP, KIRREL3, PTPRT, C1QL3, PTPRM, TAFA3 -> Mixed, incl. Transmembrane receptor protein phosphatase activity, and Inter-male aggressive behavior
CDHR1, LRRTM1, SLITRK5, KIRREL3, PTPRT, PTPRM -> Mixed, incl. Transmembrane receptor protein phosphatase activity, and Inter-male aggressive behavior
CLSTN3, ANTXR1, SNCG, CACYBP, SIAH1, ERMP1, PPP1R14B, GALNT1, LOC105261399, USP13, M3XE16_FELCA, ENSFCAP00000036463, SNCAIP, SIAH2, SH3BP5L, GASK1B, CDH18, STMN1, OSER1, TMEM209, SNCB, ANTXRL, LOC102900063, TASP1 -> Mixed, incl. Synuclein, and Zinc finger, SIAH-type
SNCG, CACYBP, SIAH1, LOC105261399, USP13, ENSFCAP00000036463, SNCAIP, SIAH2, STMN1, SNCB -> Synuclein, and Zinc finger, SIAH-type
SNCG, ENSFCAP00000036463, SNCAIP, STMN1, SNCB -> Synuclein, and Stathmin, conserved site
CACYBP, SIAH1, LOC105261399, USP13, SIAH2 -> Zinc finger, SIAH-type, and SGS domain
FBXW4, SPSB2, FBXL3, FBXO17, FBXL22, FBXO27, WSB1 -> Mixed, incl. F-box only protein, and Protein K27-linked ubiquitination
CLSTN3, ANTXR1, ERMP1, PPP1R14B, GALNT1, SH3BP5L, CDH18, TMEM209, ANTXRL, LOC102900063, TASP1 -> Mixed, incl. Anthrax toxin receptor, extracellular domain, and SH3-binding 5
CLSTN3, SH3BP5L, CDH18, ANTXRL, LOC102900063 -> Anthrax toxin receptor, extracellular domain, and SH3-binding 5
LMBR1L, ANKRD54, SASH3, H1-5, FBXL2, FRMPD2, CD1H11orf16, LIMA1, KCNG4, CBWD1, NETO1, HEG1, TMC8, RCSD1, SH2D3A, CCDC102A, MARCHF7, YPEL3, FAM81A, KTN1, OLFML1, CORO1C, FAM207A, FAM72A, FBXL20, REM1, SH2D3C, PTPN20 -> Mostly uncharacterized, incl. SHEP1/BCAR3/NSP1, SH2 domain, and Phosphatidylinositol 3-kinase regulatory subunit binding
LMBR1L, SASH3, FBXL2, FRMPD2, KCNG4, CBWD1, NETO1, HEG1, TMC8, RCSD1, SH2D3A, CCDC102A, MARCHF7, YPEL3, FAM81A, KTN1, FAM207A, FAM72A, FBXL20, REM1, SH2D3C, PTPN20 -> Mostly uncharacterized, incl. SHEP1/BCAR3/NSP1, SH2 domain, and Phosphatidylinositol 3-kinase regulatory subunit binding
LMBR1L, FBXL2, FRMPD2, CBWD1, MARCHF7, YPEL3, FAM81A, FAM72A, FBXL20, REM1, SH2D3C, PTPN20 -> Mixed, incl. Phosphatidylinositol 3-kinase regulatory subunit binding, and Protein FAM81
FRMPD2, CBWD1, FAM81A, FAM72A, REM1, PTPN20 -> Mixed, incl. Protein FAM81, and Response to zinc ion starvation
LMBR1L, FBXL2, MARCHF7, YPEL3, FBXL20, SH2D3C -> Mixed, incl. Phosphatidylinositol 3-kinase regulatory subunit binding, and Lipocalin-interacting membrane receptor
SASH3, KCNG4, NETO1, HEG1, TMC8, RCSD1, SH2D3A, CCDC102A, KTN1, FAM207A -> Mixed, incl. FAM21/CAPZIP domain, and Ribosome receptor lysine/proline rich
SASH3, KCNG4, NETO1, TMC8, RCSD1 -> Mixed, incl. FAM21/CAPZIP domain, and SAM/SH3 domain-containing
HEG1, SH2D3A, CCDC102A, KTN1, FAM207A -> Mixed, incl. Ribosome receptor lysine/proline rich, and Positive regulation of fibroblast growth factor production
ANKRD54, H1-5, CD1H11orf16, LIMA1, OLFML1, CORO1C -> Mixed, incl. Domain of unknown function DUF4537, and Endosome membrane tubulation
SIVA1, ASTN1, RALGPS2, ASTN2, RNASE6, VWCE, ENSFCAP00000028128, MEGF9, ASPG, ZFP69B, BRINP1, C2CD4C, TMEM121, CC1H2orf80, TPRN, MAMDC4, AIF1 -> Mixed, incl. Membrane-attack complex / perforin, and Phostensin/Taperin
ASTN1, RALGPS2, ASTN2, RNASE6, VWCE, ENSFCAP00000028128, ZFP69B, BRINP1, CC1H2orf80, MAMDC4, AIF1 -> Mixed, incl. Astrotactin, and Allograft inflammatory factor 1
ASTN1, ASTN2, VWCE, BRINP1, CC1H2orf80, MAMDC4 -> Mixed, incl. Astrotactin, and BMP/retinoic acid-inducible neural-specific protein
RALGPS2, RNASE6, ENSFCAP00000028128, ZFP69B, AIF1 -> Mixed, incl. Allograft inflammatory factor 1, and Regulation of Ral protein signal transduction
SIVA1, MEGF9, ASPG, C2CD4C, TMEM121, TPRN -> Mixed, incl. Phostensin/Taperin, and CECR6/TMEM121 family
